Gluconeogenesis in Desulfobacca acetoxidans DSM 11109

Class: Carbohydrate biosynthesis. Proteins placed by automatic annotation (unreviewed entries).

Member: fructose-bisphosphatase (EC 3.1.3.11); fructose-bisphosphate aldolase (EC 4.1.2.13). Genes: fbp (Desac_2117, F2NK02)
  beta-D-fructose 1,6-bisphosphate + H2O = beta-D-fructose 6-phosphate + phosphate [RHEA:11064]
  beta-D-fructose 1,6-bisphosphate = D-glyceraldehyde 3-phosphate + dihydroxyacetone phosphate [RHEA:14729]
Member: pyruvate, water dikinase (EC 2.7.9.2). Genes: Desac_1133 (F2NCD3), Desac_0299 (F2NEK0), Desac_0436 (F2NEY3), Desac_2394 (F2NFU6), Desac_1607 (F2NHX3), Desac_1774 (F2NHY8)
  pyruvate + ATP + H2O = phosphoenolpyruvate + AMP + phosphate + 2 H(+) [RHEA:11364]
Member: glucose-6-phosphate isomerase (EC 5.3.1.9). Genes: pgi (Desac_0328, F2NEM9)
  alpha-D-glucose 6-phosphate = beta-D-fructose 6-phosphate [RHEA:11816]
Member: triose-phosphate isomerase (EC 5.3.1.1). Genes: tpiA (Desac_1975, F2ND84)
  D-glyceraldehyde 3-phosphate = dihydroxyacetone phosphate [RHEA:18585]
Member: phosphoenolpyruvate carboxykinase (ATP) (EC 4.1.1.49). Genes: pckA (Desac_1987, F2ND94)
  oxaloacetate + ATP = phosphoenolpyruvate + ADP + CO2 [RHEA:18617]
